MapMan bin: Photosynthesis > CAM/C4 photosynthesis > phosphoenolpyruvate (PEP) carboxylase activity > PEP carboxylase
Species: Brassica napus
Database: MapMan bin assignment (PLAZA 5.0)
Identifier: 1.4.1.1
Parent bin: Photosynthesis > CAM/C4 photosynthesis > phosphoenolpyruvate (PEP) carboxylase activity

Genes assigned to this bin (15):
- A03p39060
- C05p24840
- C06p14690
- C03p91410
- C06p37340
- A09p39680
- C04p69820
- C03p47330
- A07p31800
- C05p52230
- C04p03760
- A05p34490
- A05p03130
- A04p32300
- A08p01670
